1-deoxy-D-xylulose 5-phosphate biosynthesis in Nocardioides psychrotolerans

Class: Metabolic intermediate biosynthesis. Proteins placed by automatic annotation (unreviewed entries).

Sub-pathway: 1-deoxy-D-xylulose 5-phosphate from D-glyceraldehyde 3-phosphate and pyruvate
Step 1 of 1: 1-deoxy-D-xylulose-5-phosphate synthase (EC 2.2.1.7). Genes: dxs (SAMN05216561_105146, A0A1I3FTN5)
  D-glyceraldehyde 3-phosphate + pyruvate + H(+) = 1-deoxy-D-xylulose 5-phosphate + CO2 [RHEA:12605]
